Organism: Neonectria ditissima. Proteins placed by automatic annotation (unreviewed entries).

Other members. Genes: AK830_g8952 (A0A0P7AW05), AK830_g5622 (A0A0P7B4I3), AK830_g2249 (A0A0P7BS81)

Pathway: protein sumoylation (protein modification) in Neonectria ditissima.
